# Exopolysaccharide biosynthesis - Capnocytophaga gingivalis
KEGG pathway cgh00543
Organism: Capnocytophaga gingivalis (Prokaryotes > Bacteria > Bacteroidota > Capnocytophaga)
The steps and any description are KEGG's general ones. This genome's genes are matched to them by orthology.
Class: Metabolism > Glycan biosynthesis and metabolism

Genes
  CGC50_08355: MBOAT family protein [K19294]
  CGC50_01435: membrane-bound O-acyltransferase family protein [K19294]
  CGC50_04925: serine acetyltransferase [K00640; EC 2.3.1.30]
